UDP-alpha-D-glucuronate biosynthesis in Deinococcus aerius

Class: Nucleotide-sugar biosynthesis. Proteins placed by automatic annotation (unreviewed entries).

Sub-pathway: UDP-alpha-D-glucuronate from UDP-alpha-D-glucose
Step 1 of 1: UDP-glucose 6-dehydrogenase (EC 1.1.1.22). Genes: DAERI_080012 (A0A2I9DMI1)
  UDP-alpha-D-glucose + 2 NAD(+) + H2O = UDP-alpha-D-glucuronate + 2 NADH + 3 H(+) [RHEA:23596]
